One subsystem of EMBL GEMs Treponema azotonutricium ZAS 9, a genome-scale metabolic model of Treponema azotonutricium ZAS 9: 6 reactions and 8 genes.
The model file names no subsystems; reactions are grouped by the subsystem or pathway that their identifiers have in BiGG, VMH, KEGG or MetaCyc, so a group may be only a fragment of its pathway.

reaction | equation | compartment | EC | gene rule | PMID
Alanine racemase | L-Alanine <=> D-Alanine | cytosol | 5.1.1.1 | WP_015710613.1 | -
L-alanine transaminase | 2-Oxoglutarate + L-Alanine <=> L-Glutamate + Pyruvate | cytosol | 2.6.1.2 | WP_015709834.1 or WP_015711972.1 | -
Aspartate transaminase | 2-Oxoglutarate + L-Aspartate <=> L-Glutamate + Oxaloacetate | cytosol | 2.6.1.1 | WP_015709834.1 or WP_015711482.1 or WP_015712117.1 | -
Aspartate semialdehyde dehydrogenase  irreversible | 4-Phospho-L-aspartate + H+ + Nicotinamide adenine dinucleotide phosphate - reduced => L-Aspartate 4-semialdehyde + Nicotinamide adenine dinucleotide phosphate + Phosphate | cytosol | 1.2.1.11 | WP_015710693.1 | -
L-asparaginase | L-Asparagine + H2O => L-Aspartate + Ammonium | cytosol | 3.5.1.38 | WP_015709728.1 | -
L-aspartase | L-Aspartate => Fumarate + Ammonium | cytosol | 4.3.1.1 | WP_015712574.1 | -

Genes: WP_015710613.1, WP_015709834.1, WP_015711972.1, WP_015710693.1, WP_015709728.1, WP_015712574.1, WP_015711482.1, WP_015712117.1

Subsystem: Alanine and Aspartate Metabolism